Biosynthesis of various plant secondary metabolites - Spiribacter sp. 2438
KEGG pathway spiz00999
Organism: Spiribacter sp. 2438 (Prokaryotes > Bacteria > other Gammaproteobacteria > Spiribacter)
Genes are placed on KEGG's reference pathway by orthology. The organism may not use every step.
Class: Metabolism > Biosynthesis of other secondary metabolites

Reactions
  L-Methionine => S-Adenosyl-L-methionine. Orthophosphate + Diphosphate + S-Adenosyl-L-methionine <=> ATP + L-Methionine + H2O (R00177, EC 2.5.1.6). Catalysed by S-adenosylmethionine synthetase: GJ672_01675.
  3-Dehydroshikimate => 3,5-Dehydroshikimate. 3-Dehydroshikimate + NADP+ <=> 3,5-Dehydroshikimate + NADPH + H+ (R12885, EC 1.1.1.25). Catalysed by shikimate dehydrogenase: aroE (GJ672_01355).
